Guanine degradation in Mesorhizobium loti

Class: Purine metabolism. Proteins placed by automatic annotation (unreviewed entries).

Sub-pathway: xanthine from guanine
Step 1 of 1: guanine deaminase (EC 3.5.4.3). Genes: AU467_23285 (A0A124GG81), C8D77_10431 (A0A8E2WBA4)
  guanine + H2O + H(+) = xanthine + NH4(+) [RHEA:14665]
